MapMan bin: RNA processing > RNA surveillance > mRNA deadenylation-dependent decay > mRNA decapping complex
Species: Sequoiadendron giganteum
Database: MapMan bin assignment (PLAZA 5.0)
Identifier: 16.4.2.2
Parent bin: RNA processing > RNA surveillance > mRNA deadenylation-dependent decay
Child terms with annotated genes: RNA processing > RNA surveillance > mRNA deadenylation-dependent decay > mRNA decapping complex > regulatory component DCP1 (2); RNA processing > RNA surveillance > mRNA deadenylation-dependent decay > mRNA decapping complex > hydrolase component DCP2 (2); RNA processing > RNA surveillance > mRNA deadenylation-dependent decay > mRNA decapping complex > scaffold component VCS (2)

RNA processing > RNA surveillance > mRNA deadenylation-dependent decay > mRNA decapping complex > regulatory component DCP1 (2):
SEGI_05615, SEGI_28252

RNA processing > RNA surveillance > mRNA deadenylation-dependent decay > mRNA decapping complex > hydrolase component DCP2 (2):
SEGI_02319, SEGI_06233

RNA processing > RNA surveillance > mRNA deadenylation-dependent decay > mRNA decapping complex > scaffold component VCS (2):
SEGI_22382, SEGI_32915
